Pathway: Peptidoglycan biosynthesis - Monoglobus pectinilyticus
KEGG pathway mpec00550
Organism: Monoglobus pectinilyticus (Prokaryotes > Bacteria > Clostridia > Monoglobus)
Genes are placed on KEGG's reference pathway by orthology. The organism may not use every step.
Only part of this genome's gene assignments is listed here.
Class: Metabolism > Glycan biosynthesis and metabolism

## Reactions
* UDP-N-acetyl-alpha-D-glucosamine => UDP-N-acetyl-3-(1-carboxyvinyl)-D-glucosamine. Phosphoenolpyruvate + UDP-N-acetyl-alpha-D-glucosamine <=> UDP-N-acetyl-3-(1-carboxyvinyl)-D-glucosamine + Orthophosphate (R00660, EC 2.5.1.7). Catalysed by UDP-N-acetylglucosamine 1-carboxyvinyltransferase: B9O19_01360, B9O19_01547, B9O19_01885.
* UDP-N-acetyl-3-(1-carboxyvinyl)-D-glucosamine => UDP-N-acetylmuramate. UDP-N-acetylmuramate + NAD+ <=> UDP-N-acetyl-3-(1-carboxyvinyl)-D-glucosamine + NADH + H+ (R03191, EC 1.3.1.98). Catalysed by UDP-N-acetylmuramate dehydrogenase: B9O19_00662.
* UDP-N-acetylmuramate => UDP-N-acetylmuramoyl-L-alanine. ATP + UDP-N-acetylmuramate + L-Alanine <=> ADP + Orthophosphate + UDP-N-acetylmuramoyl-L-alanine (R03193, EC 6.3.2.8). Catalysed by UDP-N-acetylmuramate--alanine ligase: B9O19_01143.
* UDP-N-acetylmuramoyl-L-alanine => UDP-N-acetylmuramoyl-L-alanyl-D-glutamate. ATP + UDP-N-acetylmuramoyl-L-alanine + D-Glutamate <=> ADP + Orthophosphate + UDP-N-acetylmuramoyl-L-alanyl-D-glutamate (R02783, EC 6.3.2.9). Catalysed by UDP-N-acetylmuramoylalanine--D-glutamate ligase: B9O19_00266.
* UDP-N-acetylmuramoyl-L-alanyl-gamma-D-glutamyl-L-lysine + D-Alanyl-D-alanine => UDPMurNAc(oyl-L-Ala-D-gamma-Glu-L-Lys-D-Ala-D-Ala). ATP + UDP-N-acetylmuramoyl-L-alanyl-gamma-D-glutamyl-L-lysine + D-Alanyl-D-alanine <=> ADP + Orthophosphate + UDPMurNAc(oyl-L-Ala-D-gamma-Glu-L-Lys-D-Ala-D-Ala) (R04573, EC 6.3.2.10). Catalysed by UDP-N-acetylmuramoyl-tripeptide--D-alanyl-D-alanine ligase: B9O19_01356.
* UDPMurNAc(oyl-L-Ala-D-gamma-Glu-L-Lys-D-Ala-D-Ala) + di-trans,poly-cis-Undecaprenyl phosphate => MurAc(oyl-L-Ala-D-gamma-Glu-L-Lys-D-Ala-D-Ala)-diphospho-undecaprenol. UDPMurNAc(oyl-L-Ala-D-gamma-Glu-L-Lys-D-Ala-D-Ala) + di-trans,poly-cis-Undecaprenyl phosphate <=> UMP + MurAc(oyl-L-Ala-D-gamma-Glu-L-Lys-D-Ala-D-Ala)-diphospho-undecaprenol (R05629, EC 2.7.8.13). Catalysed by phospho-N-acetylmuramoyl-pentapeptide-transferase: B9O19_01357.
* MurAc(oyl-L-Ala-D-gamma-Glu-L-Lys-D-Ala-D-Ala)-diphospho-undecaprenol => Undecaprenyl-diphospho-N-acetylmuramoyl-(N-acetylglucosamine)-L-alanyl-gamma-D-glutamyl-L-lysyl-D-alanyl-D-alanine. MurAc(oyl-L-Ala-D-gamma-Glu-L-Lys-D-Ala-D-Ala)-diphospho-undecaprenol + UDP-N-acetyl-alpha-D-glucosamine <=> Undecaprenyl-diphospho-N-acetylmuramoyl-(N-acetylglucosamine)-L-alanyl-gamma-D-glutamyl-L-lysyl-D-alanyl-D-alanine + UDP (R05662, EC 2.4.1.227). Catalysed by UDP-N-acetylglucosamine--N-acetylmuramyl-(pentapeptide) pyrophosphoryl-undecaprenol N-acetylglucosamine transferase: B9O19_01359.
* Undecaprenyl-diphospho-N-acetylmuramoyl-(N-acetylglucosamine)-L-alanyl-gamma-D-glutamyl-L-lysyl-D-alanyl-D-alanine => Undecaprenyl-diphospho-N-acetylmuramoyl-(N-acetylglucosamine)-L-alanyl-D-isoglutaminyl-L-lysyl-D-alanyl-D-alanine. ATP + Undecaprenyl-diphospho-N-acetylmuramoyl-(N-acetylglucosamine)-L-alanyl-gamma-D-glutamyl-L-lysyl-D-alanyl-D-alanine + Ammonia <=> ADP + Orthophosphate + Undecaprenyl-diphospho-N-acetylmuramoyl-(N-acetylglucosamine)-L-alanyl-D-isoglutaminyl-L-lysyl-D-alanyl-D-alanine (R05030, EC 6.3.5.13). Catalysed by lipid II isoglutaminyl synthase (glutamine-hydrolysing): B9O19_01419; lipid II isoglutaminyl synthase (glutamine-hydrolysing): B9O19_01418.
* UDP-N-acetylmuramoyl-L-alanyl-D-glutamate => UDP-N-acetylmuramoyl-L-alanyl-gamma-D-glutamyl-meso-2,6-diaminopimelate. ATP + UDP-N-acetylmuramoyl-L-alanyl-D-glutamate + meso-2,6-Diaminoheptanedioate <=> ADP + Orthophosphate + UDP-N-acetylmuramoyl-L-alanyl-gamma-D-glutamyl-meso-2,6-diaminopimelate (R02788, EC 6.3.2.13). Catalysed by UDP-N-acetylmuramoyl-L-alanyl-D-glutamate--2,6-diaminopimelate ligase: B9O19_01355.
* UDP-N-acetylmuramoyl-L-alanyl-gamma-D-glutamyl-meso-2,6-diaminopimelate + D-Alanyl-D-alanine => UDP-N-acetylmuramoyl-L-alanyl-D-glutamyl-6-carboxy-L-lysyl-D-alanyl-D-alanine. ATP + UDP-N-acetylmuramoyl-L-alanyl-gamma-D-glutamyl-meso-2,6-diaminopimelate + D-Alanyl-D-alanine <=> ADP + Orthophosphate + UDP-N-acetylmuramoyl-L-alanyl-D-glutamyl-6-carboxy-L-lysyl-D-alanyl-D-alanine (R04617, EC 6.3.2.10). Catalysed by UDP-N-acetylmuramoyl-tripeptide--D-alanyl-D-alanine ligase: B9O19_01356.
* UDP-N-acetylmuramoyl-L-alanyl-D-glutamyl-6-carboxy-L-lysyl-D-alanyl-D-alanine + di-trans,poly-cis-Undecaprenyl phosphate => Undecaprenyl-diphospho-N-acetylmuramoyl-L-alanyl-D-glutamyl-meso-2,6-diaminopimeloyl-D-alanyl-D-alanine. UDP-N-acetylmuramoyl-L-alanyl-D-glutamyl-6-carboxy-L-lysyl-D-alanyl-D-alanine + di-trans,poly-cis-Undecaprenyl phosphate <=> UMP + Undecaprenyl-diphospho-N-acetylmuramoyl-L-alanyl-D-glutamyl-meso-2,6-diaminopimeloyl-D-alanyl-D-alanine (R05630, EC 2.7.8.13). Catalysed by phospho-N-acetylmuramoyl-pentapeptide-transferase: B9O19_01357.
* Undecaprenyl-diphospho-N-acetylmuramoyl-L-alanyl-D-glutamyl-meso-2,6-diaminopimeloyl-D-alanyl-D-alanine => Undecaprenyl-diphospho-N-acetylmuramoyl-(N-acetylglucosamine)-L-alanyl-D-glutamyl-meso-2,6-diaminopimeloyl-D-alanyl-D-alanine. Undecaprenyl-diphospho-N-acetylmuramoyl-L-alanyl-D-glutamyl-meso-2,6-diaminopimeloyl-D-alanyl-D-alanine + UDP-N-acetyl-alpha-D-glucosamine <=> Undecaprenyl-diphospho-N-acetylmuramoyl-(N-acetylglucosamine)-L-alanyl-D-glutamyl-meso-2,6-diaminopimeloyl-D-alanyl-D-alanine + UDP (R05032, EC 2.4.1.227). Catalysed by UDP-N-acetylglucosamine--N-acetylmuramyl-(pentapeptide) pyrophosphoryl-undecaprenol N-acetylglucosamine transferase: B9O19_01359.
* UDP-N-acetyl-3-(1-carboxyvinyl)-D-glucosamine => UDP-N-acetylmuramate. UDP-N-acetylmuramate + NADP+ <=> UDP-N-acetyl-3-(1-carboxyvinyl)-D-glucosamine + NADPH + H+ (R03192, EC 1.3.1.98). Catalysed by UDP-N-acetylmuramate dehydrogenase: B9O19_00662.
* D-Alanine <=> D-Alanyl-D-alanine. ATP + 2 D-Alanine <=> ADP + Orthophosphate + D-Alanyl-D-alanine (R01150, EC 6.3.2.4). Catalysed by D-alanine-D-alanine ligase: B9O19_00081, B9O19_01839.
* trans,trans-Farnesyl diphosphate => di-trans,poly-cis-Undecaprenyl diphosphate. trans,trans-Farnesyl diphosphate + 8 Isopentenyl diphosphate <=> di-trans,poly-cis-Undecaprenyl diphosphate + 8 Diphosphate (R06447, EC 2.5.1.31). Catalysed by undecaprenyl diphosphate synthase: B9O19_01373.
* di-trans,poly-cis-Undecaprenyl diphosphate => di-trans,poly-cis-Undecaprenyl phosphate. di-trans,poly-cis-Undecaprenyl diphosphate + H2O <=> di-trans,poly-cis-Undecaprenyl phosphate + Orthophosphate (R05627, EC 3.6.1.27). Catalysed by undecaprenyl-diphosphatase: B9O19_01683.

## Other genes on the map
* B9O19_01358: cell division protein FtsW [K03588; EC 2.4.99.28]
* B9O19_01582: cell division protein FtsW [K03588; EC 2.4.99.28]
* B9O19_00261: penicillin-binding protein, 1A family [K05366; EC 2.4.99.28, 3.4.16.4]
* B9O19_00714: penicillin-binding protein 2 [K05515; EC 3.4.16.4]
* B9O19_01231: rod shape-determining protein RodA [K05837; EC 2.4.99.28]
* B9O19_00796: serine-type D-Ala-D-Ala carboxypeptidase [K07258; EC 3.4.16.4]
* B9O19_01123: serine-type D-Ala-D-Ala carboxypeptidase [K07258; EC 3.4.16.4]
* B9O19_01310: serine-typeD-Ala-D-Ala carboxypeptidase [K07258; EC 3.4.16.4]
* B9O19_01368: serine-typeD-Ala-D-Ala carboxypeptidase [K07258; EC 3.4.16.4]
